Organism: Eragrostis curvula
Source: MapMan bin assignment (PLAZA 5.0)

Genes assigned to this bin (2):
- EJB05_47990
- EJB05_48004

MapMan bin: Protein homeostasis > ubiquitin-proteasome system > ubiquitin-fold protein deconjugation > ubiquitin deconjugation > OTU deubiquitinase activities > deubiquitinase (OTU1)
Identifier: 19.2.3.1.2.1
Parent bin: Protein homeostasis > ubiquitin-proteasome system > ubiquitin-fold protein deconjugation > ubiquitin deconjugation > OTU deubiquitinase activities
